L-threonine biosynthesis in Thermovirga lienii DSM 17291

Class: Amino-acid biosynthesis. Proteins placed by automatic annotation (unreviewed entries).

Sub-pathway: L-threonine from L-aspartate
Step 1 of 5: aspartate kinase (EC 2.7.2.4). Genes: Tlie_0591 (G7V8G4)
  L-aspartate + ATP = 4-phospho-L-aspartate + ADP [RHEA:23776]
Step 2 of 5: aspartate-semialdehyde dehydrogenase (EC 1.2.1.11). Genes: asd (Tlie_0592, G7V8G5)
  L-aspartate 4-semialdehyde + phosphate + NADP(+) = 4-phospho-L-aspartate + NADPH + H(+) [RHEA:24284]
Step 3 of 5: homoserine dehydrogenase (EC 1.1.1.3). Genes: Tlie_1159 (G7V5A7), Tlie_1552 (G7V7F8), Tlie_0421 (G7V7J4)
  L-homoserine + NADP(+) = L-aspartate 4-semialdehyde + NADPH + H(+) [RHEA:15761]
Step 4 of 5: homoserine kinase (EC 2.7.1.39). Genes: thrB (Tlie_0590, G7V8G3)
  L-homoserine + ATP = O-phospho-L-homoserine + ADP + H(+) [RHEA:13985]
Step 5 of 5: threonine synthase (EC 4.2.3.1). Genes: Tlie_0589 (G7V8G2), Tlie_1734 (G7V8J5)
  O-phospho-L-homoserine + H2O = L-threonine + phosphate [RHEA:10840]
